Organism: Homo sapiens
Evidence: text mining, prediction, high-throughput screens or automatic expansion of pathway diagrams; not curated as such by hand

Text-mined or predicted regulation:
1. CSNK2A2 (Casein kinase II subunit alpha') acts on [this gene product] [NetworKIN; PMID 17570479]
2. SRM (Spermidine synthase) acts on [this gene product] [REACH; PMID 27782176]
3. DNMT1 (DNA (cytosine-5)-methyltransferase 1) induces transcription of [this gene product] [ExTRI; PMID 21814290]
4. Transcription factors without a cited paper, each regulates transcription of [this gene product]: CEBPA, CTCF, E2F4, EGR1, ETS1, FOS, FOXA1, GATA2, GATA3, HNF4A, RUNX1, STAT1, TAL1, TFAP2C, TP53 [PAZAR, DoRothEA confidence D]; MYC [RegNetwork, TRED, DoRothEA confidence D]; SNAPC4 [ReMap, DoRothEA confidence D]
5. Phosphorylation at Thr203 by SRM [REACH; PMID 27782176]

Target: SLC12A2
Identifier: P55011
Protein name: Solute carrier family 12 member 2